EMBL GEMs Clostridium josui JCM 17888: Lysine biosynthesis
Organism: Clostridium josui JCM 17888
3 reactions and 1 gene.
The model file names no subsystems; reactions are grouped by the subsystem or pathway that their identifiers have in BiGG, VMH, KEGG or MetaCyc, so a group may be only a fragment of its pathway.

1. L-2,3,4,5-tetrahydrodipicolinate N2-acetyltransferase (THPAT), EC 2.3.1.89
   Acetyl-CoA + H2O + 2,3,4,5-Tetrahydrodipicolinate => CoA + N-Acetyl-L-2-amino-6-oxopimelate  (cytosol)

2. E N-acetyl-L,L-diaminopimelate aminotransferase (ADAPAT), EC 2.6.1.-
   L-Glutamate + N-Acetyl-L-2-amino-6-oxopimelate <=> 2-Oxoglutarate + N6-Acetyl-LL-2,6-diaminoheptanedioate  (cytosol)
   Genes: WP_024832293.1

3. N-acetyl-L,L-diaminopimelate deacetylase (DAPDA), EC 3.5.1.47
   H2O + N6-Acetyl-LL-2,6-diaminoheptanedioate <=> LL-2,6-Diaminoheptanedioate + Acetate  (cytosol)